GDP-alpha-D-mannose biosynthesis in Dufourea novaeangliae

Class: Nucleotide-sugar biosynthesis. Proteins placed by automatic annotation (unreviewed entries).

Sub-pathway: alpha-D-mannose 1-phosphate from D-fructose 6-phosphate
Step 1 of 2: mannose-6-phosphate isomerase (EC 5.3.1.8). Genes: WN55_00129 (A0A154PCE3)
  D-mannose 6-phosphate = D-fructose 6-phosphate [RHEA:12356]
Step 2 of 2: phosphomannomutase (EC 5.4.2.8). Genes: WN55_07719 (A0A154P7X5)
  alpha-D-mannose 1-phosphate = D-mannose 6-phosphate [RHEA:11140]

Not placed at a step:
Other members. Genes: WN55_06931 (A0A154PRF2)
